CTP biosynthesis via de novo pathway in Microbacterium ulmi

Class: Pyrimidine metabolism. Proteins placed by automatic annotation (unreviewed entries).

Sub-pathway: UDP from UMP (UMPK route)
Step 1 of 1: UMP kinase (EC 2.7.4.22). Genes: pyrH (HLA99_01350, A0A7Y2PYQ8)
  UMP + ATP = UDP + ADP [RHEA:24400]

Sub-pathway: CTP from UDP
Step 2 of 2: CTP synthase (glutamine hydrolyzing) (EC 6.3.4.2). Genes: pyrG (HLA99_02260, A0A7Y2M060)
  UTP + L-glutamine + ATP + H2O = CTP + L-glutamate + ADP + phosphate + 2 H(+) [RHEA:26426]
  L-glutamine + H2O = L-glutamate + NH4(+) [RHEA:15889]
  UTP + NH4(+) + ATP = CTP + ADP + phosphate + 2 H(+) [RHEA:16597]
